Organism: Irena cyanogastra. Proteins placed by automatic annotation (unreviewed entries).

Member. Genes: Inpp4b_0 (IRECYA_R10306, A0A7K9QUQ1)
  1D-myo-inositol 3,4-bisphosphate + H2O = 1D-myo-inositol 3-phosphate + phosphate [RHEA:43388]
Member. Genes: Inpp4a (IRECYA_R02181, A0A7K9R3Q0)
  1D-myo-inositol 3,4-bisphosphate + H2O = 1D-myo-inositol 3-phosphate + phosphate [RHEA:43388]
  1D-myo-inositol 1,3,4-trisphosphate + H2O = 1D-myo-inositol 1,3-bisphosphate + phosphate [RHEA:43392]

Pathway: phosphatidylinositol signaling pathway (signal transduction) in Irena cyanogastra.
